Organism: Aliiglaciecola LCG003, genome GCF_030316135.1 (Gammaproteobacteria); 10 of 12 orthologous groups of one pathway present.

- RlmE, 23S rRNA U2552 (ribose-2'-O)-methylase RlmE/FtsJ (COG0293; EC 2.1.1.166): QR722_RS04365 (WP_286285619.1, 206 aa)
  uridine(2552) in 23S rRNA + S-adenosyl-L-methionine = 2'-O-methyluridine(2552) in 23S rRNA + S-adenosyl-L-homocysteine + H(+)
- RlmF, 23S rRNA A1618 N6-methylase RlmF (COG3129; EC 2.1.1.181): QR722_RS18805 (WP_286284537.1, 330 aa)
  adenosine(1618) in 23S rRNA + S-adenosyl-L-methionine = N(6)-methyladenosine(1618) in 23S rRNA + S-adenosyl-L-homocysteine + H(+)
- RlmH, 23S rRNA pseudoU1915 N3-methylase RlmH (COG1576; EC 2.1.1.177): QR722_RS10635 (WP_286282818.1, 156 aa)
  pseudouridine(1915) in 23S rRNA + S-adenosyl-L-methionine = N(3)-methylpseudouridine(1915) in 23S rRNA + S-adenosyl-L-homocysteine + H(+)
- RlmJ, 23S rRNA A2030 N6-methylase RlmJ (COG2961; EC 2.1.1.266): QR722_RS09835 (WP_286282654.1, 289 aa)
  adenosine(2030) in 23S rRNA + S-adenosyl-L-methionine = N(6)-methyladenosine(2030) in 23S rRNA + S-adenosyl-L-homocysteine + H(+)
- RlmK, 23S rRNA G2069 N7-methylase RlmK or C1962 C5-methylase RlmI (COG1092; EC 2.1.1.264): QR722_RS09720 (WP_286282630.1, 700 aa), QR722_RS10840 (WP_286282861.1, 395 aa)
  guanosine(2069) in 23S rRNA + S-adenosyl-L-methionine = N(2)-methylguanosine(2069) in 23S rRNA + S-adenosyl-L-homocysteine + H(+)
- RlmL, 23S rRNA G2445 N2-methylase RlmL (COG0116; EC 2.1.1.173): QR722_RS09720 (WP_286282630.1, 700 aa)
  guanosine(2445) in 23S rRNA + S-adenosyl-L-methionine = N(2)-methylguanosine(2445) in 23S rRNA + S-adenosyl-L-homocysteine + H(+)
- RlmM, 23S rRNA C2498 (ribose-2'-O)-methylase RlmM (COG2933; EC 2.1.1.186): QR722_RS12925 (WP_286283283.1, 356 aa)
  cytidine(2498) in 23S rRNA + S-adenosyl-L-methionine = 2'-O-methylcytidine(2498) in 23S rRNA + S-adenosyl-L-homocysteine + H(+)
- RlmN, 23S rRNA A2503 and tRNA A37 adenine C2-methylase RlmN (COG0820; EC 2.1.1.192): QR722_RS05575 (WP_286286054.1, 378 aa)
  (1) adenosine(2503) in 23S rRNA + 2 reduced [2Fe-2S]-[ferredoxin] + 2 S-adenosyl-L-methionine = 2-methyladenosine(2503) in 23S rRNA + 5'-deoxyadenosine + L-methionine + 2 oxidized [2Fe-2S]-[ferredoxin] + S-adenosyl-L-homocysteine. (2) adenosine(37) in tRNA + 2 reduced [2Fe-2S]-[ferredoxin] + 2 S-adenosyl-L-methionine = 2-methyladenosine(37) in tRNA + 5'-deoxyadenosine + L-methionine + 2 oxidized [2Fe-2S]-[ferredoxin] + S-adenosyl-L-homocysteine
- RlhA, 23S rRNA C2501 and tRNA U34 5'-hydroxylation protein RlhA/YrrN/YrrO (COG0826): QR722_RS03155 (WP_286285301.1, 770 aa)
- RluA, 23S rRNA- or tRNA-specific pseudouridine synthase RluA (COG0564; EC 5.4.99.28;EC 5.4.99.29): QR722_RS03145 (WP_286285299.1, 237 aa), QR722_RS10265 (WP_286282742.1, 316 aa), QR722_RS13340 (WP_286283372.1, 231 aa), QR722_RS13805 (WP_286283479.1, 327 aa), QR722_RS14535 (WP_286283631.1, 246 aa), QR722_RS16770 (WP_286284097.1, 225 aa)
  uridine(32) in tRNA = pseudouridine(32) in tRNA; uridine(746) in 23S rRNA = pseudouridine(746) in 23S rRNA
Not found in this genome: MrnC (COG1939), YhaM (COG3481)

Pathway or system: 23S rRNA modification.
